Organism: Desulfococcus multivorans DSM 2059. Proteins placed by automatic annotation (unreviewed entries).

Other members. Genes: lspA (dsmv_0035, S7V8F9)

Pathway: lipoprotein biosynthesis (signal peptide cleavage) (protein modification) in Desulfococcus multivorans DSM 2059.
